# beta-Alanine metabolism - Zygotorulaspora mrakii
KEGG pathway zmk00410
Organism: Zygotorulaspora mrakii (Eukaryotes > Fungi > Ascomycetes > Saccharomycetes)
The steps and any description are KEGG's general ones. This genome's genes are matched to them by orthology.
Only part of this genome's gene assignments is listed here.
Class: Metabolism > Metabolism of other amino acids

Reactions:
- Propanoyl-CoA <=> Propenoyl-CoA. Propanoyl-CoA + Oxygen <=> Propenoyl-CoA + Hydrogen peroxide (R12356, EC 1.3.3.6). Catalysed by acyl-CoA oxidase: HG535_0B02440.
- 3-Hydroxypropionyl-CoA <=> 3-Hydroxypropanoate. 3-Hydroxypropanoate + CoA <=> 3-Hydroxypropionyl-CoA + H2O (R03158, EC 3.1.2.4). Catalysed by 3-hydroxyisobutyryl-CoA hydrolase: HG535_0A03670.
- beta-Alanine <=> 3-Oxopropanoate. beta-Alanine + 2-Oxoglutarate <=> 3-Oxopropanoate + L-Glutamate (R00908, EC 2.6.1.19). Catalysed by 4-aminobutyrate aminotransferase / (S)-3-amino-2-methylpropionate transaminase: HG535_0E03480.
- beta-Alanine => Pantothenate. ATP + (R)-Pantoate + beta-Alanine <=> AMP + Diphosphate + Pantothenate (R02473, EC 6.3.2.1). Catalysed by pantoate--beta-alanine ligase: HG535_0F05970.
- L-Aspartate => beta-Alanine. L-Aspartate <=> beta-Alanine + CO2 (R00489, EC 4.1.1.15). Catalysed by glutamate decarboxylase: HG535_0F00670.
- 5,6-Dihydrouracil <=> 3-Ureidopropionate. 5,6-Dihydrouracil + H2O <=> 3-Ureidopropionate (R02269, EC 3.5.2.2). Catalysed by dihydropyrimidinase: HG535_0F00890.
- Spermine => Spermidine + 3-Aminopropanal. Spermine + Oxygen + H2O <=> Spermidine + 3-Aminopropanal + Hydrogen peroxide (R09076, EC 1.5.3.17). Catalysed by polyamine oxidase: HG535_0G03510.
- 3-Aminopropanal => beta-Alanine. 3-Aminopropanal + NAD+ + H2O <=> beta-Alanine + NADH + H+ (R00904, EC 1.2.1.3). Catalysed by aldehyde dehydrogenase (NAD+): HG535_0A07930, HG535_0A07940, HG535_0D01490, HG535_0D01500, HG535_0D03000, HG535_0E02130, HG535_0E03390.
- 4-Aminobutyraldehyde => 4-Aminobutanoate. 4-Aminobutyraldehyde + NAD+ + H2O <=> 4-Aminobutanoate + NADH + H+ (R02549, EC 1.2.1.3). Catalysed by aldehyde dehydrogenase (NAD+): HG535_0A07930, HG535_0A07940, HG535_0D01490, HG535_0D01500, HG535_0D03000, HG535_0E02130, HG535_0E03390.
- 1,3-Diaminopropane => 3-Aminopropanal. 1,3-Diaminopropane + Oxygen + H2O <=> 3-Aminopropanal + Ammonia + Hydrogen peroxide (R03139, EC 1.4.3.21). Catalysed by primary-amine oxidase: HG535_0D04000.
- Spermidine => 3-Aminopropanal. Spermidine + Oxygen + H2O <=> Putrescine + 3-Aminopropanal + Hydrogen peroxide (R09077, EC 1.5.3.17). Catalysed by polyamine oxidase: HG535_0G03510.
